Carbohydrate-active enzymes of one genome, by CAZy family (locus or protein name [GenBank protein]).
Glycoside Hydrolases (GH) in 1078 proteins; GlycosylTransferases (GT) in 1358 proteins; Polysaccharide Lyases (PL) in 69 proteins; Carbohydrate Esterases (CE) in 202 proteins; Auxiliary Activitys (AA) in 194 proteins; Carbohydrate-Binding Modules (CBM) in 295 proteins

CBMnc+GH10 (2): S83_006744 [XLR56072.1]; S83_041533 [XLR13595.1]

The entry described above is Arachis hypogaea (part 4 of 4).